One carbon pool by folate - Ruania halotolerans
KEGG pathway rhal00670
Organism: Ruania halotolerans (Prokaryotes > Bacteria > Actinomycetota > Ruania)
Derived from the reference map by orthology, which does not show that the pathway is active here.
Class: Metabolism > Metabolism of cofactors and vitamins

## C1-unit interconversion, prokaryotes (module M00140, partly present)
(1) Tetrahydrofolate <=> 5,10-Methylenetetrahydrofolate. 5,10-Methylenetetrahydrofolate + Glycine + H2O <=> Tetrahydrofolate + L-Serine (R00945, EC 2.1.2.1). Catalysed by glycine hydroxymethyltransferase: LQF10_14415.
(2) 5,10-Methylenetetrahydrofolate <=> 5,10-Methenyltetrahydrofolate. 5,10-Methylenetetrahydrofolate + NADP+ <=> 5,10-Methenyltetrahydrofolate + NADPH (R01220, EC 1.5.1.5). Catalysed by methylenetetrahydrofolate dehydrogenase (NADP+) / methenyltetrahydrofolate cyclohydrolase: LQF10_14410.
(3) 5,10-Methenyltetrahydrofolate <=> 10-Formyltetrahydrofolate. 5,10-Methenyltetrahydrofolate + H2O <=> 10-Formyltetrahydrofolate + H+ (R01655, EC 3.5.4.9). Catalysed by methylenetetrahydrofolate dehydrogenase (NADP+) / methenyltetrahydrofolate cyclohydrolase: LQF10_14410.
(4) 10-Formyltetrahydrofolate <=> Tetrahydrofolate. Reaction R00943. No gene is listed for this step.

## Further reactions
- 5-Methyltetrahydrofolate <=> Tetrahydrofolate. 5-Methyltetrahydrofolate + L-Homocysteine <=> Tetrahydrofolate + L-Methionine (R00946, EC 2.1.1.13). Catalysed by 5-methyltetrahydrofolate--homocysteine methyltransferase: metH (LQF10_11015).
- Tetrahydrofolate <=> 5,10-Methylenetetrahydrofolate. [Protein]-S8-aminomethyldihydrolipoyllysine + Tetrahydrofolate <=> Dihydrolipoylprotein + 5,10-Methylenetetrahydrofolate + Ammonia (R04125, EC 2.1.2.10). Catalysed by glycine cleavage system T protein (aminomethyltransferase): LQF10_01405.
- 5,10-Methylenetetrahydrofolate <=> Dihydrofolate. dUMP + 5,10-Methylenetetrahydrofolate <=> Dihydrofolate + dTMP (R02101, EC 2.1.1.45). Catalysed by thymidylate synthase: LQF10_13970.
- Dihydrofolate <=> Tetrahydrofolate. Tetrahydrofolate + NAD+ <=> Dihydrofolate + NADH + H+ (R00936, EC 1.5.1.3). Catalysed by dihydrofolate reductase: LQF10_13975.
- Dihydrofolate <=> Tetrahydrofolate. Tetrahydrofolate + NADP+ <=> Dihydrofolate + NADPH + H+ (R00939, EC 1.5.1.3). Catalysed by dihydrofolate reductase: LQF10_13975.
- 5,10-Methylenetetrahydrofolate => 5-Methyltetrahydrofolate. 5-Methyltetrahydrofolate + NAD+ <=> 5,10-Methylenetetrahydrofolate + NADH + H+ (R07168, EC 1.5.1.54). Catalysed by methylenetetrahydrofolate reductase (NADH): LQF10_01660.
- 5,10-Methenyltetrahydrofolate => Folinic acid. Folinic acid <=> 5,10-Methenyltetrahydrofolate + H2O (R02300, EC 2.1.2.10). Catalysed by glycine cleavage system T protein (aminomethyltransferase): LQF10_01405.
- 5,10-Methenyltetrahydrofolate => Tetrahydrofolate. 5'-Phosphoribosylglycinamide + 5,10-Methenyltetrahydrofolate + H2O <=> 5'-Phosphoribosyl-N-formylglycinamide + Tetrahydrofolate (R04326, EC 2.1.2.2). Catalysed by phosphoribosylglycinamide formyltransferase 1: purN (LQF10_14475).
- 10-Formyltetrahydrofolate => Tetrahydrofolate. 10-Formyltetrahydrofolate + H2O <=> Formate + Tetrahydrofolate (R00944, EC 3.5.1.10). Catalysed by formyltetrahydrofolate deformylase: purU (LQF10_14425).
- 10-Formyltetrahydrofolate => Tetrahydrofolate. L-Methionyl-tRNA + 10-Formyltetrahydrofolate <=> Tetrahydrofolate + N-Formylmethionyl-tRNA (R03940, EC 2.1.2.9). Catalysed by methionyl-tRNA formyltransferase: fmt (LQF10_09420).
- 10-Formyltetrahydrofolate <=> Tetrahydrofolate. 10-Formyltetrahydrofolate + 5'-Phosphoribosylglycinamide <=> Tetrahydrofolate + 5'-Phosphoribosyl-N-formylglycinamide (R04325, EC 2.1.2.2). Catalysed by phosphoribosylglycinamide formyltransferase 1: purN.
- 10-Formyltetrahydrofolate <=> Tetrahydrofolate. 10-Formyltetrahydrofolate + 1-(5'-Phosphoribosyl)-5-amino-4-imidazolecarboxamide <=> Tetrahydrofolate + 1-(5'-Phosphoribosyl)-5-formamido-4-imidazolecarboxamide (R04560, EC 2.1.2.3). Catalysed by phosphoribosylaminoimidazolecarboxamide formyltransferase / IMP cyclohydrolase: purH (LQF10_14470).
- Folate => Tetrahydrofolate. Tetrahydrofolate + 2 NAD+ <=> Folate + 2 NADH + 2 H+ (R00937, EC 1.5.1.3). Catalysed by dihydrofolate reductase: LQF10_13975.
- Folate => Tetrahydrofolate. Tetrahydrofolate + 2 NADP+ <=> Folate + 2 NADPH + 2 H+ (R00940, EC 1.5.1.3). Catalysed by dihydrofolate reductase: LQF10_13975.
- Folate <=> Dihydrofolate. Dihydrofolate + NAD+ <=> Folate + NADH + H+ (R02235, EC 1.5.1.3). Catalysed by dihydrofolate reductase: LQF10_13975.
- Folate <=> Dihydrofolate. Dihydrofolate + NADP+ <=> Folate + NADPH + H+ (R02236, EC 1.5.1.3). Catalysed by dihydrofolate reductase: LQF10_13975.

## Modules complete in this genome
- Glycine cleavage system (M00621)
